Organism: Apis cerana. Proteins placed by automatic annotation (unreviewed entries).

Sub-pathway: malonyl-CoA from acetyl-CoA
Step 1 of 1: biotin carboxylase (EC 6.3.4.14); acetyl-CoA carboxylase (EC 6.4.1.2). Genes: ACCB01858.2 (V9IDH8), ACCB01858.1 (V9IET6)
  N(6)-biotinyl-L-lysyl-[protein] + hydrogencarbonate + ATP = N(6)-carboxybiotinyl-L-lysyl-[protein] + ADP + phosphate + H(+) [RHEA:13501]
  hydrogencarbonate + acetyl-CoA + ATP = malonyl-CoA + ADP + phosphate + H(+) [RHEA:11308]

Pathway: malonyl-CoA biosynthesis (lipid metabolism) in Apis cerana.
